Galactose metabolism in Pseudomonas duriflava

Class: Carbohydrate metabolism. Proteins placed by automatic annotation (unreviewed entries).

Member: UDP-glucose 4-epimerase (EC 5.1.3.2). Genes: IQ22_03168 (A0A562Q7Q7)
  UDP-alpha-D-glucose = UDP-alpha-D-galactose [RHEA:22168]
